Organism: Leucosporidium creatinivorum. Proteins placed by automatic annotation (unreviewed entries).

Sub-pathway: sulfite from sulfate
Step 1 of 3: sulfate adenylyltransferase (EC 2.7.7.4); adenylyl-sulfate kinase (EC 2.7.1.25). Genes: MET3 (BCR35DRAFT_300296, A0A1Y2G2G3)
  sulfate + ATP + H(+) = adenosine 5'-phosphosulfate + diphosphate [RHEA:18133]
  adenosine 5'-phosphosulfate + ATP = 3'-phosphoadenylyl sulfate + ADP + H(+) [RHEA:24152]
Step 2 of 3: adenylyl-sulfate kinase (EC 2.7.1.25). Genes: BCR35DRAFT_308952 (A0A1Y2DTZ4)
  adenosine 5'-phosphosulfate + ATP = 3'-phosphoadenylyl sulfate + ADP + H(+) [RHEA:24152]

Pathway: hydrogen sulfide biosynthesis (sulfur metabolism) in Leucosporidium creatinivorum.
